Organism: Xanthomonas oryzae pv. oryzae PXO99A. Proteins placed by automatic annotation (unreviewed entries).

Other members. Genes: PXO_00929 (A0A0K0GKW7), PXO_00928 (A0A0K0GL00)

Pathway: poly-(R)-3-hydroxybutanoate biosynthesis (biopolymer metabolism) in Xanthomonas oryzae pv. oryzae PXO99A.
